# Propanoate metabolism - Mucilaginibacter tundrae
KEGG pathway mtud00640
Organism: Mucilaginibacter tundrae (Prokaryotes > Bacteria > Bacteroidota > Mucilaginibacter)
Genes are placed on KEGG's reference pathway by orthology. The organism may not use every step.
Only part of this genome's gene assignments is listed here.
Class: Metabolism > Carbohydrate metabolism

Reactions
* Propanoyl-CoA <=> Propionyladenylate. Propionyladenylate + CoA <=> AMP + Propanoyl-CoA (R00926, EC 6.2.1.1). Catalysed by acetyl-CoA synthetase: acs (HDF19_08215).
* Propionyladenylate <=> Propanoate. ATP + Propanoate <=> Diphosphate + Propionyladenylate (R01354, EC 6.2.1.1). Catalysed by acetyl-CoA synthetase: acs.
* Enzyme N6-(dihydrolipoyl)lysine => Enzyme N6-(lipoyl)lysine. Enzyme N6-(dihydrolipoyl)lysine + NAD+ <=> Enzyme N6-(lipoyl)lysine + NADH + H+ (R07618, EC 1.8.1.4). Catalysed by dihydrolipoyl dehydrogenase: lpdA (HDF19_09275), lpdA (HDF19_18990).
* Acetyl-CoA => Malonyl-CoA. ATP + Acetyl-CoA + HCO3- <=> ADP + Orthophosphate + Malonyl-CoA (R00742, EC 6.4.1.2). Catalysed by acetyl-CoA carboxylase, biotin carboxylase subunit: accC (HDF19_04605); acetyl-CoA carboxylase carboxyl transferase subunit beta: accD (HDF19_14025).
* Succinate <=> Succinyl-CoA. ATP + Succinate + CoA <=> ADP + Orthophosphate + Succinyl-CoA (R00405, EC 6.2.1.5). Catalysed by succinyl-CoA synthetase alpha subunit: sucD (HDF19_20235); succinyl-CoA synthetase beta subunit: sucC (HDF19_15105).
